MapMan bin: Cell cycle organisation > DNA replication > preinitiation > MCM replicative DNA helicase complex > component MCM3
Species: Oropetium thomaeum
Database: MapMan bin assignment (PLAZA 5.0)
Identifier: 13.2.1.2.2
Parent bin: Cell cycle organisation > DNA replication > preinitiation > MCM replicative DNA helicase complex

Genes assigned to this bin (1):
- Ot_Chr2_g17489
